A KEGG organism pathway
Organism: Bartonella krasnovii OE 1-1 (Prokaryotes > Bacteria > Alphaproteobacteria > Bartonella)
The steps and any description are KEGG's general ones. This genome's genes are matched to them by orthology.

## Reactions
- di-trans,poly-cis-Undecaprenyl diphosphate => di-trans,poly-cis-Undecaprenyl phosphate. di-trans,poly-cis-Undecaprenyl diphosphate + H2O <=> di-trans,poly-cis-Undecaprenyl phosphate + Orthophosphate (R05627, EC 3.6.1.27). Catalysed by undecaprenyl-diphosphatase: D1092_02120.

Name of this pathway: Teichoic acid biosynthesis - Bartonella krasnovii OE 1-1
KEGG pathway barn00552
Class: Metabolism > Glycan biosynthesis and metabolism

Teichoic acids (TAs) are a class of cell surface glycopolymers found in the cell wall of Gram-positive bacteria. They are anionic polymers consisting of glycerol phosphate (GroP) or ribitol phosphate (RboP) repeat units linked by phosphodiester bonds. There are two types of teichoic acids: wall teichoic acid (WTA), which is attached to peptidoglycan by a disaccharide linkage unit, and lipoteichoic acid (LTA), which is attached to the plasma membrane by the Glc-DAG anchor. The repat units of both WTA and LTA may further be modified by glycosyl residues and/or D-alanine esters, generating structural variations.
